Organism: Lactuca sativa
Source: MapMan bin assignment (PLAZA 5.0)

Genes assigned to this bin (1):
- Lsat_1_v5_gn_4_26160

MapMan bin: Protein homeostasis > ubiquitin-proteasome system > 26S proteasome > 20S core particle > beta-type components > component beta type-4
Identifier: 19.2.5.1.2.4
Parent bin: Protein homeostasis > ubiquitin-proteasome system > 26S proteasome > 20S core particle > beta-type components
